Riboflavin biosynthesis in Sporomusa ovata

Class: Cofactor biosynthesis. Proteins placed by automatic annotation (unreviewed entries).

Sub-pathway: 2-hydroxy-3-oxobutyl phosphate from D-ribulose 5-phosphate
Step 1 of 1: 3,4-dihydroxy-2-butanone-4-phosphate synthase (EC 4.1.99.12). Genes: ribB (SpAn4DRAFT_3323, A0A0U1L133)
  D-ribulose 5-phosphate = (2S)-2-hydroxy-3-oxobutyl phosphate + formate + H(+) [RHEA:18457]
Step 1 of 1: 3,4-dihydroxy-2-butanone-4-phosphate synthase (EC 4.1.99.12); GTP cyclohydrolase II (EC 3.5.4.25). Genes: ribBA (SpAn4DRAFT_1026, A0A0U1L6R0)
  D-ribulose 5-phosphate = (2S)-2-hydroxy-3-oxobutyl phosphate + formate + H(+) [RHEA:18457]
  GTP + 4 H2O = 2,5-diamino-6-hydroxy-4-(5-phosphoribosylamino)-pyrimidine + formate + 2 phosphate + 3 H(+) [RHEA:23704]

Sub-pathway: 5-amino-6-(D-ribitylamino)uracil from GTP
Step 2 of 4: diaminohydroxyphosphoribosylaminopyrimidine deaminase (EC 3.5.4.26); 5-amino-6-(5-phosphoribosylamino)uracil reductase (EC 1.1.1.193). Genes: SpAn4DRAFT_1028 (A0A0U1L4F2)
  2,5-diamino-6-hydroxy-4-(5-phosphoribosylamino)-pyrimidine + H2O + H(+) = 5-amino-6-(5-phospho-D-ribosylamino)uracil + NH4(+) [RHEA:21868]
  5-amino-6-(5-phospho-D-ribitylamino)uracil + NADP(+) = 5-amino-6-(5-phospho-D-ribosylamino)uracil + NADPH + H(+) [RHEA:17845]

Sub-pathway: riboflavin from 2-hydroxy-3-oxobutyl phosphate and 5-amino-6-(D-ribitylamino)uracil
Step 1 of 2: 6,7-dimethyl-8-ribityllumazine synthase (EC 2.5.1.78). Genes: ribH (SpAn4DRAFT_1025, A0A0U1L5Y6)
  (2S)-2-hydroxy-3-oxobutyl phosphate + 5-amino-6-(D-ribitylamino)uracil = 6,7-dimethyl-8-(1-D-ribityl)lumazine + phosphate + 2 H2O + H(+) [RHEA:26152]
